Organism: Pyrobaculum ferrireducens. Proteins placed by automatic annotation (unreviewed entries).

Sub-pathway: S-adenosylmethioninamine from S-adenosyl-L-methionine
Step 1 of 1: adenosylmethionine decarboxylase (EC 4.1.1.50). Genes: speH (P186_2756, G7VEW8)
  S-adenosyl-L-methionine + H(+) = S-adenosyl 3-(methylsulfanyl)propylamine + CO2 [RHEA:15981]

Pathway: S-adenosylmethioninamine biosynthesis (amine and polyamine biosynthesis) in Pyrobaculum ferrireducens.
